Glycolysis in Agrococcus casei LMG 22410

Class: Carbohydrate degradation. Proteins placed by automatic annotation (unreviewed entries).

Sub-pathway: D-glyceraldehyde 3-phosphate and glycerone phosphate from D-glucose
Step 2 of 4: glucose-6-phosphate isomerase (EC 5.3.1.9). Genes: CZ674_02260 (A0A1R4F2C1)
  alpha-D-glucose 6-phosphate = beta-D-fructose 6-phosphate [RHEA:11816]
Step 3 of 4: 6-phosphofructokinase (EC 2.7.1.11). Genes: pfkA (CZ674_04955, A0A1R4FK74)
  beta-D-fructose 6-phosphate + ATP = beta-D-fructose 1,6-bisphosphate + ADP + H(+) [RHEA:16109]
Step 4 of 4: fructose-bisphosphate aldolase (EC 4.1.2.13). Genes: CZ674_08335 (A0A1R4G2Q5)
  beta-D-fructose 1,6-bisphosphate = D-glyceraldehyde 3-phosphate + dihydroxyacetone phosphate [RHEA:14729]

Sub-pathway: D-glyceraldehyde 3-phosphate from glycerone phosphate
Step 1 of 1: triose-phosphate isomerase (EC 5.3.1.1). Genes: tpiA (CZ674_06170, A0A1R4FRJ6)
  D-glyceraldehyde 3-phosphate = dihydroxyacetone phosphate [RHEA:18585]

Sub-pathway: pyruvate from D-glyceraldehyde 3-phosphate
Step 2 of 5: phosphoglycerate kinase (EC 2.7.2.3). Genes: pgk (CZ674_06165, A0A1R4FR97)
  (2R)-3-phosphoglycerate + ATP = (2R)-3-phospho-glyceroyl phosphate + ADP [RHEA:14801]
Step 3 of 5: phosphoglycerate mutase (2,3-diphosphoglycerate-dependent) (EC 5.4.2.11); phosphoglycerate mutase (2,3-diphosphoglycerate-independent) (EC 5.4.2.12). Genes: gpmA (CZ674_00970, A0A1R4EUF7)
  (2R)-2-phosphoglycerate = (2R)-3-phosphoglycerate [RHEA:15901]
Step 4 of 5: phosphopyruvate hydratase (EC 4.2.1.11). Genes: eno (CZ674_11005, A0A1R4GD36)
  (2R)-2-phosphoglycerate = phosphoenolpyruvate + H2O [RHEA:10164]
Step 5 of 5: pyruvate kinase (EC 2.7.1.40). Genes: CZ674_06040 (A0A1R4FR10)
  pyruvate + ATP = phosphoenolpyruvate + ADP + H(+) [RHEA:18157]
